1217696.3 (emmamglass/ProbioticsAndWomensHealth): D-Glutamine and D-glutamate metabolism
Organism: Acinetobacter colistiniresistens
4 reactions and 11 genes.
The model file names no subsystems; reactions are grouped by the subsystem or pathway that their identifiers have in BiGG, VMH, KEGG or MetaCyc, so a group may be only a fragment of its pathway.
Identifiers like dmt:DESME_01865 are KEGG genes, often of other species, which seem to stand in for this genome's matching genes.

1. UDP-N-acetylmuramate:L-alanine ligase (ADP-forming) (rxn02286_c), EC 6.3.2.8
   UDP-MurNAc + ATP + L-Alanine => UDP-N-acetylmuramoyl-L-alanine + ADP + Phosphate + H+  (cytosol)
   Genes: dmt:DESME_01865 or ads:FPL17_15110 or mcg:GL4_0392

2. UDP-N-acetylmuramoyl-L-alanine:D-glutamate ligase(ADP-forming) (rxn02008_c), EC 6.3.2.9
   UDP-N-acetylmuramoyl-L-alanine + ATP + D-Glutamate => UDP-N-acetylmuramoyl-L-alanyl-D-glutamate + ADP + Phosphate + H+  (cytosol)
   Genes: ads:FPL17_12965

3. D-Glutamine amidohydrolase (rxn01153_c), EC 3.5.1.2, 3.5.1.35, 3.5.1.38
   D-Glutamine + H2O => D-Glutamate + NH3  (cytosol)
   Genes: para:BTO02_29020 or aii:E4K63_00950 or vba:IMCC26134_13785 or hht:F506_08165 or eke:EK0264_08065 or ads:FPL17_08585

4. Glutamate Racemase (rxn00193_c), EC 5.1.1.3
   L-Glutamate <=> D-Glutamate  (cytosol)
   Genes: ads:FPL17_12310

Genes: dmt:DESME_01865, ads:FPL17_15110, mcg:GL4_0392, para:BTO02_29020, aii:E4K63_00950, vba:IMCC26134_13785, hht:F506_08165, eke:EK0264_08065, ads:FPL17_08585, ads:FPL17_12965, ads:FPL17_12310